Organism: Nocardia coubleae. Proteins placed by automatic annotation (unreviewed entries).

Sub-pathway: 2-oxobutanoate from L-threonine
Step 1 of 1: threonine ammonia-lyase (EC 4.3.1.19). Genes: ilvA (HGA10_26180, A0A846WBE0)
  L-threonine = 2-oxobutanoate + NH4(+) [RHEA:22108]

Sub-pathway: L-isoleucine from 2-oxobutanoate
Step 1 of 4: acetolactate synthase (EC 2.2.1.6). Genes: HGA10_06970 (A0A846W2T0), HGA10_08875 (A0A846W3G5), HGA10_29280 (A0A846WF33), ilvN (HGA10_29285, A0A846WFH6)
  2 pyruvate + H(+) = (2S)-2-acetolactate + CO2 [RHEA:25249]
Step 2 of 4: ketol-acid reductoisomerase (NADP(+)) (EC 1.1.1.86); ketol-acid reductoisomerase [NAD(P)(+)] (EC 1.1.1.383). Genes: ilvC (HGA10_29290, A0A846WE11)
  (2R)-2,3-dihydroxy-3-methylbutanoate + NADP(+) = (2S)-2-acetolactate + NADPH + H(+) [RHEA:22068]
  (2R,3R)-2,3-dihydroxy-3-methylpentanoate + NADP(+) = (S)-2-ethyl-2-hydroxy-3-oxobutanoate + NADPH + H(+) [RHEA:13493]
Step 3 of 4: dihydroxy-acid dehydratase (EC 4.2.1.9). Genes: ilvD (HGA10_03600, A0A846VZY0), ilvD (HGA10_29270, A0A846WDI7)
  (2R)-2,3-dihydroxy-3-methylbutanoate = 3-methyl-2-oxobutanoate + H2O [RHEA:24809]
  (2R,3R)-2,3-dihydroxy-3-methylpentanoate = (S)-3-methyl-2-oxopentanoate + H2O [RHEA:27694]
Step 4 of 4: branched-chain-amino-acid transaminase (EC 2.6.1.42). Genes: HGA10_26815 (A0A846WBP4)
  L-isoleucine + 2-oxoglutarate = (S)-3-methyl-2-oxopentanoate + L-glutamate [RHEA:24801]
  L-leucine + 2-oxoglutarate = 4-methyl-2-oxopentanoate + L-glutamate [RHEA:18321]
  L-valine + 2-oxoglutarate = 3-methyl-2-oxobutanoate + L-glutamate [RHEA:24813]

Pathway: L-isoleucine biosynthesis (amino-acid biosynthesis) in Nocardia coubleae.
